# Redox homeostasis > ascorbate-based redox regulation > ascorbate metabolism > L-galactose biosynthesis pathway > phosphomannose isomerase (PMI)

Organism: Petunia axillaris
Source: MapMan bin assignment (PLAZA 5.0)

Genes assigned to this bin (2):
- Peaxi162Scf00104g00094
- Peaxi162Scf00394g00617

Identifier: 10.5.6.1.1
Parent bin: Redox homeostasis > ascorbate-based redox regulation > ascorbate metabolism > L-galactose biosynthesis pathway
